# Fatty acid degradation - Stygiolobus caldivivus
KEGG pathway csty00071
Organism: Stygiolobus caldivivus (Prokaryotes > Archaea > Thermoproteota > Stygiolobus)
Projected from a reference pathway through KEGG orthologs, so not all of it need apply to this organism.
Class: Metabolism > Lipid metabolism

## Reactions
* Palmitoyl-CoA => trans-Hexadec-2-enoyl-CoA. Palmitoyl-CoA + FAD <=> trans-Hexadec-2-enoyl-CoA + FADH2 (R01279, EC 1.3.8.7). Catalysed by acyl-CoA dehydrogenase: KN1_27730.
* trans-Hexadec-2-enoyl-CoA <=> (S)-3-Hydroxyhexadecanoyl-CoA. (S)-3-Hydroxyhexadecanoyl-CoA <=> trans-Hexadec-2-enoyl-CoA + H2O (R04738, EC 4.2.1.17). Catalysed by enoyl-CoA hydratase: KN1_09220.
* Tetradecanoyl-CoA => trans-Tetradec-2-enoyl-CoA. Tetradecanoyl-CoA + FAD <=> trans-Tetradec-2-enoyl-CoA + FADH2 (R03990, EC 1.3.8.7). Catalysed by acyl-CoA dehydrogenase: KN1_27730.
* trans-Tetradec-2-enoyl-CoA <=> (S)-3-Hydroxytetradecanoyl-CoA. (S)-3-Hydroxytetradecanoyl-CoA <=> trans-Tetradec-2-enoyl-CoA + H2O (R04740, EC 4.2.1.17). Catalysed by enoyl-CoA hydratase: KN1_09220.
* Lauroyl-CoA => 2-trans-Dodecenoyl-CoA. Lauroyl-CoA + FAD <=> 2-trans-Dodecenoyl-CoA + FADH2 (R03857, EC 1.3.8.7). Catalysed by acyl-CoA dehydrogenase: KN1_27730.
* 2-trans-Dodecenoyl-CoA <=> (S)-3-Hydroxydodecanoyl-CoA. (S)-3-Hydroxydodecanoyl-CoA <=> 2-trans-Dodecenoyl-CoA + H2O (R04170, EC 4.2.1.17). Catalysed by enoyl-CoA hydratase: KN1_09220.
* Decanoyl-CoA => trans-Dec-2-enoyl-CoA. Decanoyl-CoA + FAD <=> trans-Dec-2-enoyl-CoA + FADH2 (R04754, EC 1.3.8.7). Catalysed by acyl-CoA dehydrogenase: KN1_27730.
* trans-Dec-2-enoyl-CoA <=> (S)-Hydroxydecanoyl-CoA. (S)-Hydroxydecanoyl-CoA <=> trans-Dec-2-enoyl-CoA + H2O (R04744, EC 4.2.1.17). Catalysed by enoyl-CoA hydratase: KN1_09220.
* Octanoyl-CoA => trans-Oct-2-enoyl-CoA. Octanoyl-CoA + FAD <=> trans-Oct-2-enoyl-CoA + FADH2 (R03777, EC 1.3.8.7). Catalysed by acyl-CoA dehydrogenase: KN1_27730.
* trans-Oct-2-enoyl-CoA <=> (S)-3-Hydroxyoctanoyl-CoA. (S)-3-Hydroxyoctanoyl-CoA <=> trans-Oct-2-enoyl-CoA + H2O (R04746, EC 4.2.1.17). Catalysed by enoyl-CoA hydratase: KN1_09220.
* Hexanoyl-CoA => trans-Hex-2-enoyl-CoA. Hexanoyl-CoA + FAD <=> trans-Hex-2-enoyl-CoA + FADH2 (R04751, EC 1.3.8.1, 1.3.8.7). Catalysed by butyryl-CoA dehydrogenase: KN1_07810; acyl-CoA dehydrogenase: KN1_27730.
* trans-Hex-2-enoyl-CoA <=> (S)-Hydroxyhexanoyl-CoA. (S)-Hydroxyhexanoyl-CoA <=> trans-Hex-2-enoyl-CoA + H2O (R04749, EC 4.2.1.17). Catalysed by enoyl-CoA hydratase: KN1_09220.
* 3-Oxohexanoyl-CoA <=> Butanoyl-CoA + Acetyl-CoA. Acetyl-CoA + Butanoyl-CoA <=> CoA + 3-Oxohexanoyl-CoA (R01177, EC 2.3.1.9). Catalysed by acetyl-CoA C-acetyltransferase: KN1_03100, KN1_09240, KN1_09720, KN1_09730, KN1_25790.
* Butanoyl-CoA => Crotonoyl-CoA. Butanoyl-CoA + FAD <=> FADH2 + Crotonoyl-CoA (R01175, EC 1.3.8.1, 1.3.8.7). Catalysed by butyryl-CoA dehydrogenase: KN1_07810; acyl-CoA dehydrogenase: KN1_27730.
* Crotonoyl-CoA <=> (S)-3-Hydroxybutanoyl-CoA. (S)-3-Hydroxybutanoyl-CoA <=> Crotonoyl-CoA + H2O (R03026, EC 4.2.1.17). Catalysed by enoyl-CoA hydratase: KN1_09220.
* Acetoacetyl-CoA <=> Acetyl-CoA. 2 Acetyl-CoA <=> CoA + Acetoacetyl-CoA (R00238, EC 2.3.1.9). Catalysed by acetyl-CoA C-acetyltransferase: KN1_03100, KN1_09240, KN1_09720, KN1_09730, KN1_25790.
* Hexadecanoic acid <=> Palmitoyl-CoA. ATP + Hexadecanoic acid + CoA <=> AMP + Palmitoyl-CoA + Diphosphate (R01280, EC 6.2.1.3). Catalysed by long-chain-fatty-acid---CoA ligase: KN1_20770.

## Modules complete in this genome
* beta-Oxidation, acyl-CoA synthesis (M00086)
